Glyoxylate and dicarboxylate metabolism - Paenibacillus tritici
KEGG pathway ptri00630
Organism: Paenibacillus tritici (Prokaryotes > Bacteria > Bacilli > Paenibacillus)
Projected from a reference pathway through KEGG orthologs, so not all of it need apply to this organism.
Class: Metabolism > Carbohydrate metabolism

## Glyoxylate cycle (module M00012, partly present)
1) Acetyl-CoA + Oxaloacetate <=> Citrate. Citrate + CoA <=> Acetyl-CoA + H2O + Oxaloacetate (R00351, EC 2.3.3.1, 2.3.3.5). Catalysed by citrate synthase: KDC22_14780, citZ (KDC22_10015).
2) Citrate <=> cis-Aconitate. Citrate <=> cis-Aconitate + H2O (R01325, EC 4.2.1.3). Catalysed by aconitate hydratase: acnA (KDC22_03050).
3) cis-Aconitate <=> Isocitrate. Isocitrate <=> cis-Aconitate + H2O (R01900, EC 4.2.1.3). Catalysed by aconitate hydratase: acnA.
4) Isocitrate => Glyoxylate. Reaction R00479. No gene is listed for this step.
5) Acetyl-CoA + Glyoxylate => (S)-Malate. Reaction R00472 or R00473 then R10612. No gene is listed for this step.
6) (S)-Malate <=> Oxaloacetate. (S)-Malate + NAD+ <=> Oxaloacetate + NADH + H+ (R00342, EC 1.1.1.37). Catalysed by malate dehydrogenase: mdh (KDC22_10025).

## Further reactions
- Acetyl-CoA => Acetoacetyl-CoA. 2 Acetyl-CoA <=> CoA + Acetoacetyl-CoA (R00238, EC 2.3.1.9). Catalysed by acetyl-CoA C-acetyltransferase: KDC22_16700.
- 2-Phosphoglycolate => Glycolate. 2-Phosphoglycolate + H2O <=> Glycolate + Orthophosphate (R01334, EC 3.1.3.18). Catalysed by phosphoglycolate phosphatase: KDC22_08515, KDC22_09770, KDC22_15840, KDC22_19995, KDC22_28175.
- Hydrogen peroxide => Oxygen. 2 Hydrogen peroxide <=> Oxygen + 2 H2O (R00009, EC 1.11.1.6). Catalysed by catalase: katA (KDC22_04235), KDC22_31935.
- Glyoxylate + L-Glutamate => 2-Oxoglutarate + Glycine. Glycine + 2-Oxoglutarate <=> Glyoxylate + L-Glutamate (R00372, EC 2.6.1.44, 2.6.1.-). Catalysed by alanine-glyoxylate transaminase / (R)-3-amino-2-methylpropionate-pyruvate transaminase: KDC22_02505; 2-aminoadipate transaminase: KDC22_09105, KDC22_25090.
- Glyoxylate => Glycine. L-Alanine + Glyoxylate <=> Pyruvate + Glycine (R00369, EC 2.6.1.44, 2.6.1.-). Catalysed by alanine-glyoxylate transaminase / (R)-3-amino-2-methylpropionate-pyruvate transaminase: KDC22_02505; 2-aminoadipate transaminase: KDC22_09105, KDC22_25090.
- Glycine => L-Serine. 5,10-Methylenetetrahydrofolate + Glycine + H2O <=> Tetrahydrofolate + L-Serine (R00945, EC 2.1.2.1). Catalysed by glycine hydroxymethyltransferase: KDC22_30765.
- Glycine => Ammonia. Glycine + Tetrahydrofolate + NAD+ <=> 5,10-Methylenetetrahydrofolate + Ammonia + CO2 + NADH + H+ (R01221, EC 1.4.1.27). Catalysed by glycine cleavage system P protein (glycine dehydrogenase) subunit 1: gcvPA (KDC22_30205); glycine cleavage system P protein (glycine dehydrogenase) subunit 2: gcvPB (KDC22_30210); dihydrolipoyl dehydrogenase: lpdA (KDC22_18450), lpdA (KDC22_21540), lpdA (KDC22_24205); glycine cleavage system T protein (aminomethyltransferase): gcvT (KDC22_30200); glycine cleavage system H protein: gcvH (KDC22_30195).
- Glycolaldehyde <=> Glycolate. Glycolaldehyde + NAD+ + H2O <=> Glycolate + NADH + H+ (R01333, EC 1.2.1.21). Catalysed by lactaldehyde dehydrogenase / glycolaldehyde dehydrogenase: aldA (KDC22_16275).
- L-Glutamate => L-Glutamine. ATP + L-Glutamate + Ammonia <=> ADP + Orthophosphate + L-Glutamine (R00253, EC 6.3.1.2). Catalysed by glutamine synthetase: glnA (KDC22_09060), glnA (KDC22_18620).
- Acetate => Acetyl-CoA. ATP + Acetate + CoA <=> AMP + Diphosphate + Acetyl-CoA (R00235, EC 6.2.1.1). Catalysed by acetyl-CoA synthetase: KDC22_04125, acsA (KDC22_13480).
- 4-Hydroxy-2-oxoglutarate <=> Pyruvate + Glyoxylate (R00470, EC 4.1.3.42). Catalysed by 2-dehydro-3-deoxyphosphogluconate aldolase / (4S)-4-hydroxy-2-oxoglutarate aldolase: KDC22_17495, KDC22_25410.
- N-Formylderivatives => Formate. 10-Formyltetrahydrofolate + H2O <=> Formate + Tetrahydrofolate (R00944, EC 3.5.1.10). Catalysed by formyltetrahydrofolate deformylase: purU (KDC22_06070).

## Compounds on the reference map, across all species
Oxygen; CO2; Ammonia; Pyruvate; Acetyl-CoA; L-Glutamate; 2-Oxoglutarate; Hydrogen peroxide; Acetate; Oxaloacetate; Glycine; Succinate; Glyoxylate; Formate; L-Glutamine; L-Serine; Succinyl-CoA; Propanoyl-CoA; Glycerone phosphate; Butanoyl-CoA; (S)-Malate; Citrate; Glycolate; Hydroxypyruvate; 3-Phospho-D-glycerate; Oxalate; D-Glycerate; Glycolaldehyde; Isocitrate; Oxalyl-CoA; Acetoacetyl-CoA; cis-Aconitate; meso-Tartaric acid; 2-Phospho-D-glycerate; (S)-Methylmalonyl-CoA; Formyl-CoA; Crotonoyl-CoA; Pentanoyl-CoA; (R,R)-Tartaric acid; Dihydroxyfumarate; 2-Phosphoglycolate; 4-Hydroxy-2-oxoglutarate; 2-Hydroxy-3-oxopropanoate; D-Ribulose 1,5-bisphosphate; (R)-Methylmalonyl-CoA; Ethylene glycol; Mesaconate; 3-Ethylmalate; 3-Oxalomalate; 3-Propylmalate; Formyl phosphate; 2-Hydroxy-3-oxoadipate; 2-Hydroxy-3-oxosuccinate; trans-2,3-Epoxysuccinate; (R)-3-Hydroxybutanoyl-CoA; L-threo-3-Methylaspartate; L-Malyl-CoA; L-erythro-3-Methylmalyl-CoA; 2-Methylfumaryl-CoA; N-Formylderivatives; (2S)-Ethylmalonyl-CoA; (2S)-Methylsuccinyl-CoA; (2R)-Ethylmalonyl-CoA; D-Ribulose 1-phosphate

## Modules complete in this genome
- Glycine cleavage system (M00621)

## Related pathways
- Glycolysis / Gluconeogenesis; Citrate cycle (TCA cycle); Pentose phosphate pathway; Ascorbate and aldarate metabolism; Fatty acid degradation; Purine metabolism; Alanine, aspartate and glutamate metabolism; Glycine, serine and threonine metabolism; Pyruvate metabolism; Carbon fixation by Calvin cycle; Vitamin B6 metabolism; Nitrogen metabolism
